RNA processing > RNA modification > tRNA methylation > tRNA uridine-methyltransferase (TRM2)
Oropetium thomaeum, MapMan bin assignment (PLAZA 5.0)

Identifier: 16.5.7.7
Parent bin: RNA processing > RNA modification > tRNA methylation

Genes assigned to this bin (2):
- Ot_Chr3_g07382
- Ot_Chr6_gn37113
